Organism: Frischella perrara. Proteins placed by automatic annotation (unreviewed entries).

Sub-pathway: protein N(6)-(lipoyl)lysine from octanoyl-[acyl-carrier-protein]
Step 1 of 2: lipoyl(octanoyl) transferase (EC 2.3.1.181). Genes: lipB (FPB0191_01578, A0A0A7S1N4)
  octanoyl-[ACP] + L-lysyl-[protein] = N(6)-octanoyl-L-lysyl-[protein] + holo-[ACP] + H(+) [RHEA:17665]
Step 2 of 2: lipoyl synthase (EC 2.8.1.8). Genes: lipA (FPB0191_01579, A0A0A7S1K0)
  [[Fe-S] cluster scaffold protein carrying a second [4Fe-4S](2+) cluster] + N(6)-octanoyl-L-lysyl-[protein] + 2 oxidized [2Fe-2S]-[ferredoxin] + 2 S-adenosyl-L-methionine + 4 H(+) = [[Fe-S] cluster scaffold protein] + N(6)-[(R)-dihydrolipoyl]-L-lysyl-[protein] + 4 Fe(3+) + 2 hydrogen sulfide + 2 5'-deoxyadenosine + 2 L-methionine + 2 reduced [2Fe-2S]-[ferredoxin] [RHEA:16585]

Pathway: protein lipoylation via endogenous pathway (protein modification) in Frischella perrara.
